Nicotinate and nicotinamide metabolism in Amylolactobacillus amylotrophicus DSM 20534
Subsystem of Lactobacillus amylotrophicus DSM 20534 (Tjmoutinho/Lactobacillus), a genome-scale metabolic model of Amylolactobacillus amylotrophicus DSM 20534. It holds 10 reactions and 8 genes.
The model file names no subsystems; reactions are grouped by the subsystem or pathway that their identifiers have in BiGG, VMH, KEGG or MetaCyc, so a group may be only a fragment of its pathway.

1. N-Ribosylnicotinamide:orthophosphate ribosyltransferase (rxn01646_c), EC 2.4.2.1
   Phosphate + N-Ribosylnicotinamide <-> H+ + Nicotinamide + Ribose 1-phosphate  (cytosol)
   Genes: 1423722_._3_._peg_._1102

2. Nicotinamide amidohydrolase (rxn00938_c), EC 3.5.1.19, 3.5.1.4
   H2O + Nicotinamide -> NH3 + Niacin  (cytosol)
   Genes: 1423722_._3_._peg_._833

3. Nicotinate D-ribonucleoside:orthophosphate ribosyltransferase (rxn01647_c), EC 2.4.2.1
   Phosphate + Nicotinate D-ribonucleoside <-> H+ + Niacin + Ribose 1-phosphate  (cytosol)
   Genes: 1423722_._3_._peg_._1102

4. Nicotinate D-ribonucleotide:diphosphate phosphoribosyltransferase (rxn01265_c), EC 2.4.2.11
   PPi + Nicotinate ribonucleotide <-> PRPP + Niacin  (cytosol)
   Genes: 1423722_._3_._peg_._1601

5. Nicotinate-nucleotide:pyrophosphate phosphoribosyltransferase (carboxylating) (rxn02402_c), EC 2.4.2.19
   H+ + PRPP + Quinolinate -> CO2 + PPi + Nicotinate ribonucleotide  (cytosol)
   Genes: 1423722_._3_._peg_._1610

6. ATP:nicotinamide-nucleotide adenylyltransferase (rxn02155_c), EC 2.7.7.1, 2.7.7.18
   ATP + Nicotinate ribonucleotide <-> PPi + Deamido-NAD  (cytosol)
   Genes: 1423722_._3_._peg_._1404 or 1423722_._3_._peg_._1404

7. deamido-NAD+:ammonia ligase (AMP-forming) (rxn00138_c), EC 6.3.1.5, 6.3.5.1
   ATP + NH3 + Deamido-NAD -> NAD + PPi + AMP + 2 H+  (cytosol)
   Genes: 1423722_._3_._peg_._1602

8. ATP:N-ribosylnicotinamide 5'-phosphotransferase (rxn01671_c), EC 2.7.1.22
   ATP + N-Ribosylnicotinamide <-> ADP + H+ + Nicotinamide ribonucleotide  (cytosol)
   Genes: 1423722_._3_._peg_._121

9. ATP:nicotinamide-nucleotide adenylyltransferase (rxn00105_c), EC 2.7.7.1, 2.7.7.18
   ATP + Nicotinamide ribonucleotide <-> NAD + PPi  (cytosol)
   Genes: 1423722_._3_._peg_._1404

10. ATP:NAD+ 2'-phosphotransferase (rxn00077_c), EC 2.7.1.23
   ATP + NAD <-> NADP + ADP + H+  (cytosol)
   Genes: 1423722_._3_._peg_._525

Genes: 1423722_._3_._peg_._1610, 1423722_._3_._peg_._833, 1423722_._3_._peg_._1404, 1423722_._3_._peg_._1102, 1423722_._3_._peg_._1601, 1423722_._3_._peg_._121, 1423722_._3_._peg_._525, 1423722_._3_._peg_._1602